L-arginine biosynthesis in Inhella inkyongensis

Class: Amino-acid biosynthesis. Proteins placed by automatic annotation (unreviewed entries).

Sub-pathway: N(2)-acetyl-L-ornithine from L-glutamate
Step 1 of 4: amino-acid N-acetyltransferase (EC 2.3.1.1). Genes: argA (HNQ51_003298, A0A840S3X7)
  L-glutamate + acetyl-CoA = N-acetyl-L-glutamate + CoA + H(+) [RHEA:24292]
Step 1 of 4: amino-acid N-acetyltransferase (EC 2.3.1.1); glutamate N-acetyltransferase (EC 2.3.1.35). Genes: argJ (HNQ51_001847, A0A840S489)
  L-glutamate + acetyl-CoA = N-acetyl-L-glutamate + CoA + H(+) [RHEA:24292]
  N(2)-acetyl-L-ornithine + L-glutamate = N-acetyl-L-glutamate + L-ornithine [RHEA:15349]
Step 2 of 4: acetylglutamate kinase (EC 2.7.2.8). Genes: argB (HNQ51_001870, A0A840S6C8)
  N-acetyl-L-glutamate + ATP = N-acetyl-L-glutamyl 5-phosphate + ADP [RHEA:14629]
Step 3 of 4: N-acetyl-gamma-glutamyl-phosphate reductase (EC 1.2.1.38). Genes: argC (HNQ51_002403, A0A840S8G3)
  N-acetyl-L-glutamate 5-semialdehyde + phosphate + NADP(+) = N-acetyl-L-glutamyl 5-phosphate + NADPH + H(+) [RHEA:21588]
Step 4 of 4: acetylornithine transaminase (EC 2.6.1.11). Genes: argD (HNQ51_003463, A0A840SCP8)
  N(2)-acetyl-L-ornithine + 2-oxoglutarate = N-acetyl-L-glutamate 5-semialdehyde + L-glutamate [RHEA:18049]

Sub-pathway: carbamoyl phosphate from bicarbonate
Step 1 of 1: carbamoyl-phosphate synthase (glutamine-hydrolyzing) (EC 6.3.5.5). Genes: carA (HNQ51_001438, A0A840S1I5)
  hydrogencarbonate + L-glutamine + 2 ATP + H2O = carbamoyl phosphate + L-glutamate + 2 ADP + phosphate + 2 H(+) [RHEA:18633]
  L-glutamine + H2O = L-glutamate + NH4(+) [RHEA:15889]
Step 1 of 1: carbamoyl-phosphate synthase (glutamine-hydrolyzing) (EC 6.3.5.5); carbamoyl-phosphate synthase (ammonia) (EC 6.3.4.16). Genes: carB (HNQ51_001439, A0A840S539)
  hydrogencarbonate + L-glutamine + 2 ATP + H2O = carbamoyl phosphate + L-glutamate + 2 ADP + phosphate + 2 H(+) [RHEA:18633]
  hydrogencarbonate + NH4(+) + 2 ATP = carbamoyl phosphate + 2 ADP + phosphate + 2 H(+) [RHEA:18029]

Sub-pathway: L-arginine from L-ornithine and carbamoyl phosphate
Step 1 of 3: ornithine carbamoyltransferase (EC 2.1.3.3). Genes: HNQ51_003464 (A0A840SCE6)
  carbamoyl phosphate + L-ornithine = L-citrulline + phosphate + H(+) [RHEA:19513]
Step 2 of 3: argininosuccinate synthase (EC 6.3.4.5). Genes: argG (HNQ51_003012, A0A840S5L1)
  L-citrulline + L-aspartate + ATP = 2-(N(omega)-L-arginino)succinate + AMP + diphosphate + H(+) [RHEA:10932]
Step 3 of 3: argininosuccinate lyase (EC 4.3.2.1). Genes: argH (HNQ51_003336, A0A840S6E8)
  2-(N(omega)-L-arginino)succinate = fumarate + L-arginine [RHEA:24020]
